Glycolysis in Flexivirga aerilata

Class: Carbohydrate degradation. Proteins placed by automatic annotation (unreviewed entries).

Sub-pathway: D-glyceraldehyde 3-phosphate and glycerone phosphate from D-glucose
Step 3 of 4: 6-phosphofructokinase (EC 2.7.1.11). Genes: pfkA (HJ588_04655, A0A849AF97)
  beta-D-fructose 6-phosphate + ATP = beta-D-fructose 1,6-bisphosphate + ADP + H(+) [RHEA:16109]
Step 4 of 4: fructose-bisphosphate aldolase (EC 4.1.2.13). Genes: fbaA (HJ588_05895, A0A849AGW4)
  beta-D-fructose 1,6-bisphosphate = D-glyceraldehyde 3-phosphate + dihydroxyacetone phosphate [RHEA:14729]

Sub-pathway: D-glyceraldehyde 3-phosphate from glycerone phosphate
Step 1 of 1: triose-phosphate isomerase (EC 5.3.1.1). Genes: tpiA (HJ588_17830, A0A849AWS6)
  D-glyceraldehyde 3-phosphate = dihydroxyacetone phosphate [RHEA:18585]

Sub-pathway: pyruvate from D-glyceraldehyde 3-phosphate
Step 2 of 5: phosphoglycerate kinase (EC 2.7.2.3). Genes: pgk (HJ588_17835, A0A849ALW6)
  (2R)-3-phosphoglycerate + ATP = (2R)-3-phospho-glyceroyl phosphate + ADP [RHEA:14801]
Step 3 of 5: phosphoglycerate mutase (2,3-diphosphoglycerate-dependent) (EC 5.4.2.11); phosphoglycerate mutase (2,3-diphosphoglycerate-independent) (EC 5.4.2.12). Genes: gpmA (HJ588_00925, A0A849AF80)
  (2R)-2-phosphoglycerate = (2R)-3-phosphoglycerate [RHEA:15901]
Step 4 of 5: phosphopyruvate hydratase (EC 4.2.1.11). Genes: eno (HJ588_00075, A0A849AD64)
  (2R)-2-phosphoglycerate = phosphoenolpyruvate + H2O [RHEA:10164]
Step 5 of 5: pyruvate kinase (EC 2.7.1.40). Genes: pyk (HJ588_18300, A0A849ALD7)
  pyruvate + ATP = phosphoenolpyruvate + ADP + H(+) [RHEA:18157]

Not placed at a step:
Other members. Genes: pgi (HJ588_17765, A0A849AS54)
